A KEGG organism pathway
Organism: Neodiprion fabricii (Eukaryotes > Animals > Insects > Hymenoptera)
Genes are placed on KEGG's reference pathway by orthology. The organism may not use every step.

## Reaction sequence 1
1) Pyruvate + Thiamin diphosphate => 2-(alpha-Hydroxyethyl)thiamine diphosphate. Pyruvate + Thiamin diphosphate <=> 2-(alpha-Hydroxyethyl)thiamine diphosphate + CO2 (R00014, EC 1.2.4.1). Catalysed by pyruvate dehydrogenase E1 component subunit alpha: 124187729; pyruvate dehydrogenase E1 component subunit beta: Pdhb (124182402).
2) 2-(alpha-Hydroxyethyl)thiamine diphosphate + Enzyme N6-(lipoyl)lysine <=> [Dihydrolipoyllysine-residue acetyltransferase] S-acetyldihydrolipoyllysine + Thiamin diphosphate (R03270, EC 1.2.4.1). Catalysed by pyruvate dehydrogenase E1 component subunit alpha: 124187729; pyruvate dehydrogenase E1 component subunit beta: Pdhb.
3) [Dihydrolipoyllysine-residue acetyltransferase] S-acetyldihydrolipoyllysine <=> Acetyl-CoA + Enzyme N6-(dihydrolipoyl)lysine. Acetyl-CoA + Enzyme N6-(dihydrolipoyl)lysine <=> CoA + [Dihydrolipoyllysine-residue acetyltransferase] S-acetyldihydrolipoyllysine (R02569, EC 2.3.1.12). Catalysed by pyruvate dehydrogenase E2 component (dihydrolipoyllysine-residue acetyltransferase): muc (124179581).
- Alternative to steps 1-3: Pyruvate => Acetyl-CoA. Pyruvate + CoA + NAD+ <=> Acetyl-CoA + CO2 + NADH + H+ (R00209, EC 1.2.1.104). Catalysed by pyruvate dehydrogenase E1 component subunit alpha: 124187729; pyruvate dehydrogenase E1 component subunit beta: Pdhb; dihydrolipoyl dehydrogenase: 124181527; pyruvate dehydrogenase E2 component (dihydrolipoyllysine-residue acetyltransferase): muc.
4) Enzyme N6-(dihydrolipoyl)lysine <=> Enzyme N6-(lipoyl)lysine. Enzyme N6-(dihydrolipoyl)lysine + NAD+ <=> Enzyme N6-(lipoyl)lysine + NADH + H+ (R07618, EC 1.8.1.4). Catalysed by dihydrolipoyl dehydrogenase: 124181527.

## Further reactions
- (S)-Malate <=> Pyruvate + CO2. (S)-Malate + NADP+ <=> Pyruvate + CO2 + NADPH + H+ (R00216, EC 1.1.1.40). Catalysed by malate dehydrogenase (oxaloacetate-decarboxylating)(NADP+): Men (124186811), 124187135.
- Oxaloacetate <=> (S)-Malate. (S)-Malate + NAD+ <=> Oxaloacetate + NADH + H+ (R00342, EC 1.1.1.37). Catalysed by malate dehydrogenase: Mdh1 (124177461); malate dehydrogenase: 124175651, Mdh2 (124177523), 124178852.
- Phosphoenolpyruvate => Pyruvate. ATP + Pyruvate <=> ADP + Phosphoenolpyruvate (R00200, EC 2.7.1.40). Catalysed by pyruvate kinase: 124185579, 124185609.
- Acetyl phosphate => Acetate. Acetyl phosphate + H2O <=> Acetate + Orthophosphate (R00317, EC 3.6.1.7). Catalysed by acylphosphatase: 124176244, 124178205.
- Acetate <=> Acetyl adenylate. ATP + Acetate <=> Diphosphate + Acetyl adenylate (R00316, EC 6.2.1.1). Catalysed by acetyl-CoA synthetase: AcCoAS (124174966).
- Acetyl adenylate <=> Acetyl-CoA. Acetyl adenylate + CoA <=> AMP + Acetyl-CoA (R00236, EC 6.2.1.1). Catalysed by acetyl-CoA synthetase: AcCoAS.
- Acetyl-CoA => Acetoacetyl-CoA. 2 Acetyl-CoA <=> CoA + Acetoacetyl-CoA (R00238, EC 2.3.1.9). Catalysed by acetyl-CoA C-acetyltransferase: Acat2 (124182437), Acat1 (124187242).
- Pyruvate => Oxaloacetate. ATP + Pyruvate + HCO3- <=> ADP + Orthophosphate + Oxaloacetate (R00344, EC 6.4.1.1). Catalysed by pyruvate carboxylase: PCB (124185235).
- Acetyl-CoA => Malonyl-CoA. ATP + Acetyl-CoA + HCO3- <=> ADP + Orthophosphate + Malonyl-CoA (R00742, EC 6.4.1.2). Catalysed by acetyl-CoA carboxylase / biotin carboxylase 1: ACC (124181099).
- Phosphoenolpyruvate => Pyruvate. Nucleoside triphosphate + Pyruvate <=> NDP + Phosphoenolpyruvate (R02320, EC 2.7.1.40). Catalysed by pyruvate kinase: 124185579, 124185609.
- Oxaloacetate <=> Phosphoenolpyruvate. GTP + Oxaloacetate <=> GDP + Phosphoenolpyruvate + CO2 (R00431, EC 4.1.1.32). Catalysed by phosphoenolpyruvate carboxykinase (GTP): 124178725.
- Oxaloacetate <=> Phosphoenolpyruvate. ITP + Oxaloacetate <=> IDP + Phosphoenolpyruvate + CO2 (R00726, EC 4.1.1.32). Catalysed by phosphoenolpyruvate carboxykinase (GTP): 124178725.
- (S)-Malate <=> Fumarate. (S)-Malate <=> Fumarate + H2O (R01082, EC 4.2.1.2). Catalysed by fumarate hydratase, class II: 124184927.
- (S)-Lactate <=> Pyruvate. (S)-Lactate + NAD+ <=> Pyruvate + NADH + H+ (R00703, EC 1.1.1.27). Catalysed by L-lactate dehydrogenase: 124175526, 124176307, 124176310, 124176919.
- Ethanol <=> Acetaldehyde. Ethanol + NADP+ <=> Acetaldehyde + NADPH + H+ (R00746, EC 1.1.1.2). Catalysed by alcohol dehydrogenase (NADP+): 124180601, 124186291.
- Acetaldehyde <=> Acetate. Acetaldehyde + NAD+ + H2O <=> Acetate + NADH + H+ (R00710, EC 1.2.1.3). Catalysed by aldehyde dehydrogenase (NAD+): Aldh (124178846), 124185455; aldehyde dehydrogenase family 7 member A1: Aldh7A1 (124183398).
- Ethanol <=> Acetaldehyde. Ethanol + NAD+ <=> Acetaldehyde + NADH + H+ (R00754, EC 1.1.1.1). Catalysed by S-(hydroxymethyl)glutathione dehydrogenase / alcohol dehydrogenase: Fdh (124179784).
- (R)-S-Lactoylglutathione => (R)-Lactate. (R)-S-Lactoylglutathione + H2O <=> Glutathione + (R)-Lactate (R01736, EC 3.1.2.6). Catalysed by hydroxyacylglutathione hydrolase: 124174808.
- (R)-Lactaldehyde <=> Methylglyoxal. (R)-Lactaldehyde + NAD+ <=> Methylglyoxal + NADH + H+ (R02527, EC 1.1.1.79). Catalysed by glyoxylate/hydroxypyruvate reductase: 124176595.
- (R)-S-Lactoylglutathione <=> Methylglyoxal. (R)-S-Lactoylglutathione <=> Glutathione + Methylglyoxal (R02530, EC 4.4.1.5). Catalysed by lactoylglutathione lyase: 124186430.

## Other genes on the map
- 124180526: fumarylacetoacetate hydrolase domain-containing protein 2A isoform X1 [K29029; EC 5.3.2.2]

## Compounds on the reference map, across all species
Pyruvate; Acetyl-CoA; Acetate; Oxaloacetate; Succinate; Formate; Thiamin diphosphate; Phosphoenolpyruvate; Malonyl-CoA; Acetaldehyde; Fumarate; (S)-Malate; (S)-Lactate; Acetyl phosphate; (R)-Lactate; Acetoacetyl-CoA; (S)-Lactaldehyde; Ethanol; Methylglyoxal; (R)-Lactaldehyde; (R)-2-Hydroxybutane-1,2,4-tricarboxylate; (R)-2-Ethylmalate; alpha-Isopropylmalate; Acetylenedicarboxylate; (R)-S-Lactoylglutathione; 2-Hydroxyethylenedicarboxylate; 2-(alpha-Hydroxyethyl)thiamine diphosphate; Acetyl adenylate; 2-Propylmalate; Enzyme N6-(lipoyl)lysine; Enzyme N6-(dihydrolipoyl)lysine; [Dihydrolipoyllysine-residue acetyltransferase] S-acetyldihydrolipoyllysine

Name of this pathway: Pyruvate metabolism - Neodiprion fabricii
KEGG pathway nfb00620
Class: Metabolism > Carbohydrate metabolism

## Modules complete in this genome
- Pyruvate oxidation, pyruvate => acetyl-CoA (M00307)

## Related pathways
- Glycolysis / Gluconeogenesis; Citrate cycle (TCA cycle); Fatty acid biosynthesis; Alanine, aspartate and glutamate metabolism; Glycine, serine and threonine metabolism; Valine, leucine and isoleucine biosynthesis; Glyoxylate and dicarboxylate metabolism; Propanoate metabolism; Butanoate metabolism; Nicotinate and nicotinamide metabolism
